A KEGG organism pathway
Organism: Cryptococcus deneoformans JEC21 (Eukaryotes > Fungi > Basidiomycetes > Tremellomycetes)
Derived from the reference map by orthology, which does not show that the pathway is active here.

Reaction sequence 1:
Step 1: IMP => N6-(1,2-Dicarboxyethyl)-AMP. GTP + IMP + L-Aspartate <=> GDP + Orthophosphate + N6-(1,2-Dicarboxyethyl)-AMP (R01135, EC 6.3.4.4). Catalysed by adenylosuccinate synthase: CNC04750.
Step 2: N6-(1,2-Dicarboxyethyl)-AMP => AMP. N6-(1,2-Dicarboxyethyl)-AMP <=> Fumarate + AMP (R01083, EC 4.3.2.2). Catalysed by adenylosuccinate lyase: CNG03070.
Step 3: AMP <=> ADP. ATP + AMP <=> 2 ADP (R00127, EC 2.7.4.3). Catalysed by adenylate kinase: CNK03420; adenylate kinase: CNH02400. Alternatively: Nucleoside triphosphate + AMP <=> NDP + ADP (R00333, EC 2.7.4.10). Catalysed by nucleoside-triphosphate--adenylate kinase: CND00160.
Step 4: ADP <=> ATP. ATP + NDP <=> ADP + Nucleoside triphosphate (R00331, EC 2.7.4.6). Catalysed by nucleoside-diphosphate kinase: CNE02610, CNJ00180.

Reaction sequence 2:
Step 1: IMP => Xanthosine 5'-phosphate. IMP + NAD+ + H2O <=> Xanthosine 5'-phosphate + NADH + H+ (R01130, EC 1.1.1.205). Catalysed by IMP dehydrogenase: CNA04240.
Step 2: Xanthosine 5'-phosphate => GMP. ATP + Xanthosine 5'-phosphate + Ammonia <=> AMP + Diphosphate + GMP (R01230, EC 6.3.5.2). Catalysed by GMP synthase (glutamine-hydrolysing): CNK02180. Alternatively: ATP + Xanthosine 5'-phosphate + L-Glutamine + H2O <=> AMP + Diphosphate + GMP + L-Glutamate (R01231, EC 6.3.5.2). Catalysed by GMP synthase (glutamine-hydrolysing): CNK02180.
Step 3: GMP <=> GDP. ATP + GMP <=> ADP + GDP (R00332, EC 2.7.4.8). Catalysed by guanylate kinase: CND04800.
Step 4: GDP <=> GTP. ATP + GDP <=> ADP + GTP (R00330, EC 2.7.4.6). Catalysed by nucleoside-diphosphate kinase: CNE02610, CNJ00180.

Reaction sequence 3:
Step 1: ADP => dADP. dADP + Thioredoxin disulfide + H2O <=> Thioredoxin + ADP (R02017, EC 1.17.4.1). Catalysed by ribonucleoside-diphosphate reductase subunit M1: CNE03330; ribonucleoside-diphosphate reductase subunit M2: CNK01530, CNK02580.
Step 2: dADP <=> dATP. ATP + dADP <=> ADP + dATP (R01137, EC 2.7.4.6). Catalysed by nucleoside-diphosphate kinase: CNE02610, CNJ00180.
Step 3: New starting compound: GDP => dGDP. dGDP + Thioredoxin disulfide + H2O <=> GDP + Thioredoxin (R02019, EC 1.17.4.1). Catalysed by ribonucleoside-diphosphate reductase subunit M1: CNE03330; ribonucleoside-diphosphate reductase subunit M2: CNK01530, CNK02580.
Step 4: dGDP <=> dGTP. ATP + dGDP <=> ADP + dGTP (R01857, EC 2.7.4.6). Catalysed by nucleoside-diphosphate kinase: CNE02610, CNJ00180.
Step 5: New starting compound: CDP => dCDP. dCDP + Thioredoxin disulfide + H2O <=> Thioredoxin + CDP (R02024, EC 1.17.4.1). Catalysed by ribonucleoside-diphosphate reductase subunit M1: CNE03330; ribonucleoside-diphosphate reductase subunit M2: CNK01530, CNK02580.
Step 6: dCDP => dCTP. ATP + dCDP <=> ADP + dCTP (R02326, EC 2.7.4.6). Catalysed by nucleoside-diphosphate kinase: CNE02610, CNJ00180.
Step 7: New starting compound: UDP => dUDP. dUDP + Thioredoxin disulfide + H2O <=> Thioredoxin + UDP (R02018, EC 1.17.4.1). Catalysed by ribonucleoside-diphosphate reductase subunit M1: CNE03330; ribonucleoside-diphosphate reductase subunit M2: CNK01530, CNK02580.
Step 8: dUDP => dUTP. ATP + dUDP <=> ADP + dUTP (R02331, EC 2.7.4.6). Catalysed by nucleoside-diphosphate kinase: CNE02610, CNJ00180.

Reaction sequence 4 (genes listed for only part of it):
Step 1: 5-Phospho-alpha-D-ribose 1-diphosphate + L-Glutamine => 5-Phosphoribosylamine. 5-Phosphoribosylamine + Diphosphate + L-Glutamate <=> L-Glutamine + 5-Phospho-alpha-D-ribose 1-diphosphate + H2O (R01072, EC 2.4.2.14). Catalysed by amidophosphoribosyltransferase: CNC04700.
Step 2: 5-Phosphoribosylamine => 5'-Phosphoribosylglycinamide. ATP + 5-Phosphoribosylamine + Glycine <=> ADP + Orthophosphate + 5'-Phosphoribosylglycinamide (R04144, EC 6.3.4.13). Catalysed by phosphoribosylamine--glycine ligase / phosphoribosylformylglycinamidine cyclo-ligase: CNN00440.
Step 3: 5'-Phosphoribosylglycinamide => 5'-Phosphoribosyl-N-formylglycinamide. 10-Formyltetrahydrofolate + 5'-Phosphoribosylglycinamide <=> Tetrahydrofolate + 5'-Phosphoribosyl-N-formylglycinamide (R04325, EC 2.1.2.2). Catalysed by phosphoribosylglycinamide formyltransferase: CNC04140.
Step 4: 5'-Phosphoribosyl-N-formylglycinamide => 2-(Formamido)-N1-(5'-phosphoribosyl)acetamidine. ATP + 5'-Phosphoribosyl-N-formylglycinamide + L-Glutamine + H2O <=> ADP + Orthophosphate + 2-(Formamido)-N1-(5'-phosphoribosyl)acetamidine + L-Glutamate (R04463, EC 6.3.5.3). Catalysed by phosphoribosylformylglycinamidine synthase: CNI03300.
Step 5: 2-(Formamido)-N1-(5'-phosphoribosyl)acetamidine => Aminoimidazole ribotide. ATP + 2-(Formamido)-N1-(5'-phosphoribosyl)acetamidine <=> ADP + Orthophosphate + Aminoimidazole ribotide (R04208, EC 6.3.3.1). Catalysed by phosphoribosylamine--glycine ligase / phosphoribosylformylglycinamidine cyclo-ligase: CNN00440.
Step 6: Aminoimidazole ribotide => 5-Carboxyamino-1-(5-phospho-D-ribosyl)imidazole. Reaction R07404. No gene is listed for this step.
Step 7: 5-Carboxyamino-1-(5-phospho-D-ribosyl)imidazole <=> 1-(5-Phospho-D-ribosyl)-5-amino-4-imidazolecarboxylate. Reaction R07405. No gene is listed for this step.
* Alternative to steps 6-7: Aminoimidazole ribotide <=> 1-(5-Phospho-D-ribosyl)-5-amino-4-imidazolecarboxylate. 1-(5-Phospho-D-ribosyl)-5-amino-4-imidazolecarboxylate <=> Aminoimidazole ribotide + CO2 (R04209, EC 4.1.1.21). Catalysed by phosphoribosylaminoimidazole carboxylase: CNE02500.
Step 8: 1-(5-Phospho-D-ribosyl)-5-amino-4-imidazolecarboxylate <=> 1-(5'-Phosphoribosyl)-5-amino-4-(N-succinocarboxamide)-imidazole. Reaction R04591. No gene is listed for this step.
Step 9: 1-(5'-Phosphoribosyl)-5-amino-4-(N-succinocarboxamide)-imidazole <=> 1-(5'-Phosphoribosyl)-5-amino-4-imidazolecarboxamide. 1-(5'-Phosphoribosyl)-5-amino-4-(N-succinocarboxamide)-imidazole <=> Fumarate + 1-(5'-Phosphoribosyl)-5-amino-4-imidazolecarboxamide (R04559, EC 4.3.2.2). Catalysed by adenylosuccinate lyase: CNG03070.
Step 10: 1-(5'-Phosphoribosyl)-5-amino-4-imidazolecarboxamide => 1-(5'-Phosphoribosyl)-5-formamido-4-imidazolecarboxamide. 10-Formyltetrahydrofolate + 1-(5'-Phosphoribosyl)-5-amino-4-imidazolecarboxamide <=> Tetrahydrofolate + 1-(5'-Phosphoribosyl)-5-formamido-4-imidazolecarboxamide (R04560, EC 2.1.2.3). Catalysed by phosphoribosylaminoimidazolecarboxamide formyltransferase / IMP cyclohydrolase: CNA06790.
Step 11: 1-(5'-Phosphoribosyl)-5-formamido-4-imidazolecarboxamide <=> IMP. IMP + H2O <=> 1-(5'-Phosphoribosyl)-5-formamido-4-imidazolecarboxamide (R01127, EC 3.5.4.10). Catalysed by phosphoribosylaminoimidazolecarboxamide formyltransferase / IMP cyclohydrolase: CNA06790.

Reaction sequence 5 (genes listed for only part of it):
Step 1: Xanthine => Urate. Reaction R02103 or R02107. No gene is listed for this step.
Step 2: Urate => 5-Hydroxyisourate. Urate + Oxygen + H2O <=> 5-Hydroxyisourate + Hydrogen peroxide (R02106, EC 1.7.3.3). Catalysed by urate oxidase: CNI02420.
Step 3: 5-Hydroxyisourate => 5-Hydroxy-2-oxo-4-ureido-2,5-dihydro-1H-imidazole-5-carboxylate. 5-Hydroxyisourate + H2O <=> 5-Hydroxy-2-oxo-4-ureido-2,5-dihydro-1H-imidazole-5-carboxylate (R06601, EC 3.5.2.17). Catalysed by 5-hydroxyisourate hydrolase: CNF03210.
Step 4: 5-Hydroxy-2-oxo-4-ureido-2,5-dihydro-1H-imidazole-5-carboxylate => (S)-Allantoin. Reaction R06604. No gene is listed for this step.
Step 5: (S)-Allantoin <=> Allantoate. (S)-Allantoin + H2O <=> Allantoate (R02425, EC 3.5.2.5). Catalysed by allantoinase: CND00740.
Step 6: Allantoate <=> Urea. Allantoate + H2O <=> (S)-Ureidoglycolate + Urea (R02422, EC 3.5.3.4). Catalysed by allantoicase: CND02340.

Reaction sequence 6 (genes listed for only part of it):
Step 1: GMP => Guanosine. GMP + H2O <=> Guanosine + Orthophosphate (R01227, EC 3.1.3.5). Catalysed by 5'-nucleotidase: CNF04020.
Step 2: Guanosine <=> Guanine. Reaction R02147. No gene is listed for this step.
Step 3: Guanine => Xanthine. Guanine + H2O <=> Xanthine + Ammonia (R01676, EC 3.5.4.3). Catalysed by guanine deaminase: CNN00990.
Step 4: Xanthine => Urate. Reaction R02103 or R02107. No gene is listed for this step.

Further reactions:
* AMP => IMP. AMP + H2O <=> IMP + Ammonia (R00181, EC 3.5.4.6). Catalysed by AMP deaminase: CNC03570.
* IMP => Inosine. IMP + H2O <=> Inosine + Orthophosphate (R01126, EC 3.1.3.5). Catalysed by 5'-nucleotidase: CNF04020.
* AMP => Adenosine. AMP + H2O <=> Adenosine + Orthophosphate (R00183, EC 3.1.3.5). Catalysed by 5'-nucleotidase: CNF04020.
* D-Ribose 5-phosphate => 5-Phospho-alpha-D-ribose 1-diphosphate. ATP + D-Ribose 5-phosphate <=> AMP + 5-Phospho-alpha-D-ribose 1-diphosphate (R01049, EC 2.7.6.1). Catalysed by ribose-phosphate pyrophosphokinase: CNG02440, CNH00330.
* 1-(5'-Phosphoribosyl)-5-amino-4-imidazolecarboxamide <=> 5-Amino-4-imidazolecarboxyamide. 1-(5'-Phosphoribosyl)-5-amino-4-imidazolecarboxamide + Diphosphate <=> 5-Amino-4-imidazolecarboxyamide + 5-Phospho-alpha-D-ribose 1-diphosphate (R04378, EC 2.4.2.7). Catalysed by adenine phosphoribosyltransferase: CND05020.
* dAMP <=> dADP. ATP + dAMP <=> ADP + dADP (R01547, EC 2.7.4.3). Catalysed by adenylate kinase: CNK03420; adenylate kinase: CNH02400.
* dAMP <=> Deoxyadenosine. dAMP + H2O <=> Deoxyadenosine + Orthophosphate (R02088, EC 3.1.3.5, 3.1.3.89). Catalysed by 5'-nucleotidase: CNF04020; 5'-deoxynucleotidase: CND04670.
* AMP <=> Adenine. AMP + Diphosphate <=> Adenine + 5-Phospho-alpha-D-ribose 1-diphosphate (R00190, EC 2.4.2.7). Catalysed by adenine phosphoribosyltransferase: CND05020.
* Adenosine <=> AMP. ATP + Adenosine <=> ADP + AMP (R00185, EC 2.7.1.20). Catalysed by adenosine kinase: CNN02130.
* Xanthosine 5'-phosphate => Xanthosine. Xanthosine 5'-phosphate + H2O <=> Xanthosine + Orthophosphate (R02719, EC 3.1.3.5). Catalysed by 5'-nucleotidase: CNF04020.
* Urea => HCO3- + Ammonia. Urea + 2 H2O <=> HCO3- + 2 Ammonia (R13420, EC 3.5.1.5). Catalysed by urease: CNH01900.
* ADP => AMP. ADP + H2O <=> AMP + Orthophosphate (R00122, EC 3.6.1.5). Catalysed by Golgi apyrase: CNF00290.
* ADP => P1,P4-Bis(5'-adenosyl)tetraphosphate. ADP + ATP <=> Orthophosphate + P1,P4-Bis(5'-adenosyl)tetraphosphate (R00126, EC 2.7.7.53). Catalysed by sulfate adenylyltransferase (ADP) / ATP adenylyltransferase: CNL04030.
* ATP => ADP. ATP + H2O <=> ADP + Orthophosphate (R00086, EC 3.6.1.5). Catalysed by Golgi apyrase: CNF00290.
* ATP => 3',5'-Cyclic AMP. ATP <=> 3',5'-Cyclic AMP + Diphosphate (R00089, EC 4.6.1.1). Catalysed by adenylate cyclase: CNG03670.
* GDP => GMP. GDP + H2O <=> GMP + Orthophosphate (R00328, EC 3.6.1.5). Catalysed by Golgi apyrase: CNF00290.
* dGTP => dGMP. dGTP + H2O <=> dGMP + Diphosphate (R01855, EC 3.6.1.-). Catalysed by XTP/dITP diphosphohydrolase: CNA03000.
* dGMP <=> Deoxyguanosine. dGMP + H2O <=> Deoxyguanosine + Orthophosphate (R01968, EC 3.1.3.5, 3.1.3.89). Catalysed by 5'-nucleotidase: CNF04020; 5'-deoxynucleotidase: CND04670.
* dGMP <=> dGDP. ATP + dGMP <=> ADP + dGDP (R02090, EC 2.7.4.8). Catalysed by guanylate kinase: CND04800.
* N6-Succino-2-amino-2'-deoxyadenylate => dZMP. N6-Succino-2-amino-2'-deoxyadenylate <=> dZMP + Fumarate (R12851, EC 4.3.2.2). Catalysed by adenylosuccinate lyase: CNG03070.
* dZMP => dZDP. dZMP + ATP <=> dZDP + ADP (R12852, EC 2.7.4.8). Catalysed by guanylate kinase: CND04800.
* dZDP => dZTP. dZDP + ATP <=> dZTP + ADP (R12853, EC 2.7.4.6). Catalysed by nucleoside-diphosphate kinase: CNE02610, CNJ00180.
* GTP => GDP. GTP + H2O <=> GDP + Orthophosphate (R00335, EC 3.6.1.5). Catalysed by Golgi apyrase: CNF00290.
* Guanosine 3'-diphosphate 5'-triphosphate <=> Guanosine 3',5'-bis(diphosphate). Guanosine 3'-diphosphate 5'-triphosphate + H2O <=> Guanosine 3',5'-bis(diphosphate) + Orthophosphate (R03409, EC 3.6.1.11). Catalysed by exopolyphosphatase: CNI01960.
* Guanosine 3',5'-bis(diphosphate) <=> GDP. Guanosine 3',5'-bis(diphosphate) + H2O <=> GDP + Diphosphate (R00336, EC 3.1.7.2). Catalysed by guanosine-3',5'-bis(diphosphate) 3'-pyrophosphohydrolase: CND03360.
* GTP => 3',5'-Cyclic GMP. GTP <=> 3',5'-Cyclic GMP + Diphosphate (R00434, EC 4.6.1.1). Catalysed by adenylate cyclase: CNG03670.
* P1,P3-Bis(5'-adenosyl) triphosphate => ADP. P1,P3-Bis(5'-adenosyl) triphosphate + H2O <=> ADP + AMP (R00187, EC 3.6.1.29). Catalysed by bis(5'-adenosyl)-triphosphatase: CNH01930.
* ITP => IDP. ITP + H2O <=> IDP + Orthophosphate (R00719, EC 3.6.1.5). Catalysed by Golgi apyrase: CNF00290.
* IDP <=> ITP. ATP + IDP <=> ADP + ITP (R00722, EC 2.7.4.6). Catalysed by nucleoside-diphosphate kinase: CNE02610, CNJ00180.
* ITP => IMP. ITP + H2O <=> IMP + Diphosphate (R00720, EC 3.6.1.66). Catalysed by XTP/dITP diphosphohydrolase: CNA03000.
* IDP => IMP. IDP + H2O <=> IMP + Orthophosphate (R00961, EC 3.6.1.5). Catalysed by Golgi apyrase: CNF00290.
* ADP-ribose => D-Ribose 5-phosphate. ADP-ribose + H2O <=> AMP + D-Ribose 5-phosphate (R01054, EC 3.6.1.13, 3.6.1.-). Catalysed by ADP-ribose diphosphatase: CNC05950.
* alpha-D-Ribose 1-phosphate <=> D-Ribose 5-phosphate (R01057, EC 5.4.2.2). Catalysed by phosphoglucomutase: CNN00430.
* XTP => Xanthosine 5'-phosphate. XTP + H2O <=> Xanthosine 5'-phosphate + Diphosphate (R02720, EC 3.6.1.66). Catalysed by XTP/dITP diphosphohydrolase: CNA03000.
* dIDP <=> dITP. ATP + dIDP <=> ADP + dITP (R03530, EC 2.7.4.6). Catalysed by nucleoside-diphosphate kinase: CNE02610, CNJ00180.
* dITP => 2'-Deoxyinosine 5'-phosphate. dITP + H2O <=> 2'-Deoxyinosine 5'-phosphate + Diphosphate (R03531, EC 3.6.1.66). Catalysed by XTP/dITP diphosphohydrolase: CNA03000.
* Sulfate => Adenylyl sulfate. ATP + Sulfate <=> Diphosphate + Adenylyl sulfate (R00529, EC 2.7.7.4). Catalysed by sulfate adenylyltransferase: CNI03560.
* Adenylyl sulfate => 3'-Phosphoadenylyl sulfate. ATP + Adenylyl sulfate <=> ADP + 3'-Phosphoadenylyl sulfate (R00509, EC 2.7.1.25). Catalysed by adenylylsulfate kinase: CNE03380.
* Adenylyl sulfate => P1,P4-Bis(5'-adenosyl)tetraphosphate. Adenylyl sulfate + ATP <=> Sulfate + P1,P4-Bis(5'-adenosyl)tetraphosphate (R01618, EC 2.7.7.53). Catalysed by sulfate adenylyltransferase (ADP) / ATP adenylyltransferase: CNL04030.

Compounds on the reference map, across all species:
ATP; ADP; CO2; Ammonia; AMP; GDP; Glycine; DNA; GTP; RNA; Glyoxylate; 3'-Phosphoadenylyl sulfate; Adenosine 3',5'-bisphosphate; Sulfate; L-Glutamine; ITP; Urea; IDP; D-Ribose 5-phosphate; 5-Phospho-alpha-D-ribose 1-diphosphate; IMP; dATP; GMP; Adenine; Carbamoyl phosphate; dADP; Oxalate; Adenosine; Adenylyl sulfate; Guanine; Hypoxanthine; dGTP; HCO3-; Inosine; ADP-ribose; Deoxyguanosine; dAMP; dGDP; dGMP; Urate; Xanthine; Guanosine; Allantoate; Deoxyadenosine; 3',5'-Cyclic AMP; (S)-Ureidoglycolate; alpha-D-Ribose 1-phosphate; Xanthosine 5'-phosphate; XTP; Oxalureate; 3',5'-Cyclic GMP; Guanosine 3',5'-bis(diphosphate); P1,P4-Bis(5'-adenosyl)tetraphosphate; P1,P4-Bis(5'-guanosyl) tetraphosphate; dIDP; dITP; 3'-AMP; Oxamate; Xanthosine; (S)-Ureidoglycine; (R)(-)-Allantoin; (S)-Allantoin; 2',3'-Cyclic AMP; N-Formiminoglycine; 5-Phosphoribosylamine; Aminoimidazole ribotide; Adenosine tetraphosphate; Inosine 5'-tetraphosphate; N6-(1,2-Dicarboxyethyl)-AMP; 5'-Phosphoribosylglycinamide; 5-Amino-4-imidazolecarboxyamide; 5'-Phosphoribosyl-N-formylglycinamide; P1,P4-Bis(5'-xanthosyl) tetraphosphate; Guanosine 3'-diphosphate 5'-triphosphate; 2-(Formamido)-N1-(5'-phosphoribosyl)acetamidine; 1-(5'-Phosphoribosyl)-5-amino-4-imidazolecarboxamide; 1-(5'-Phosphoribosyl)-5-formamido-4-imidazolecarboxamide; 1-(5-Phospho-D-ribosyl)-5-amino-4-imidazolecarboxylate; 1-(5'-Phosphoribosyl)-5-amino-4-(N-succinocarboxamide)-imidazole; 5-Aminoimidazole; Deoxyinosine; Urate-3-ribonucleoside; 5-Ureido-4-imidazole carboxylate; 5-Amino-4-imidazole carboxylate; Acetyl adenylate; Guanosine 3'-phosphate; 2',3'-Cyclic GMP; Imidazolone; 2'-Deoxyinosine 5'-phosphate; P1,P3-Bis(5'-adenosyl) triphosphate; 5'-Benzoylphosphoadenosine; 5'-Butyrylphosphoinosine; 5-Hydroxyisourate; 5-Hydroxy-2-oxo-4-ureido-2,5-dihydro-1H-imidazole-5-carboxylate; 5-Carboxyamino-1-(5-phospho-D-ribosyl)imidazole; N6-Succino-2-amino-2'-deoxyadenylate; dZMP; dZDP; dZTP; 8-Hydroxyadenine; 2,8-Dihydroxyadenine

The pathway described above: Purine metabolism - Cryptococcus deneoformans JEC21
KEGG pathway cne00230
Class: Metabolism > Nucleotide metabolism

Modules complete in this genome:
* Adenine ribonucleotide biosynthesis, IMP => ADP,ATP (M00049)
* Guanine ribonucleotide biosynthesis, IMP => GDP,GTP (M00050)
* Deoxyribonucleotide biosynthesis, ADP/GDP/CDP/UDP => dATP/dGTP/dCTP/dUTP (M00053)
* PRPP biosynthesis, ribose-5P => PRPP (M00005)

Related pathways:
* Pentose phosphate pathway; Arginine biosynthesis; Alanine, aspartate and glutamate metabolism; Glycine, serine and threonine metabolism; Histidine metabolism; Glyoxylate and dicarboxylate metabolism; Thiamine metabolism; Riboflavin metabolism; Folate biosynthesis
